D-ribose degradation in Paraburkholderia rhizosphaerae

Class: Carbohydrate metabolism. Proteins placed by automatic annotation (unreviewed entries).

Sub-pathway: D-ribose 5-phosphate from beta-D-ribopyranose
Step 2 of 2: ribokinase (EC 2.7.1.15). Genes: rbsK (BX592_102215, A0A4R8LZI2), rbsK (BX592_101336, A0A4R8M173), rbsK (BX592_13544, A0A4V3HCM7)
  D-ribose + ATP = D-ribose 5-phosphate + ADP + H(+) [RHEA:13697]

Not placed at a step:
Member: deoxyribokinase (EC 2.7.1.229). Genes: deoK (BX592_10696, A0A4R8LX77)
  2-deoxy-D-ribose + ATP = 2-deoxy-D-ribose 5-phosphate + ADP + H(+) [RHEA:30871]
